One subsystem of Gut microbiome atlas model msp_0727, a genome-scale metabolic model of unclassified Clostridiales 4 (metagenomic species pangenome msp_0727): 6 reactions.
The model file names no subsystems; reactions are grouped by the subsystem or pathway that their identifiers have in BiGG, VMH, KEGG or MetaCyc, so a group may be only a fragment of its pathway.

1. 2-Dehydro-3-deoxy-D-octonate-8-phosphate, EC 2.5.1.55, 4.1.2.16
   H2O + Phosphoenolpyruvate + D-Arabinose5-phosphate => Phosphate + H+ + 3-Deoxy-D-manno-octulosonate8-phosphate  (cytosol)

2. 3-Deoxy-D-manno-octulosonate-8-phosphate 8-phosphohydrolase, EC 3.1.3.45
   H2O + 3-Deoxy-D-manno-octulosonate8-phosphate => Phosphate + H+ + KDO  (cytosol)

3. CTP:3-deoxy-D-manno-octulosonate cytidylyltransferase, EC 2.7.7.38
   CTP + KDO => PPi + CMP-KDO  (cytosol)

4. 3-deoxy-D-manno-octulosonic acid transferase, EC 2.-.-.-
   CMP-KDO + Lipid IV(A) <=> CMP + KDO-lipid IV(A)  (cytosol)

5. 3-deoxy-D-manno-octulosonic acid transferase, EC 2.-.-.-
   CMP-KDO + KDO-lipid IV(A) <=> CMP + kdo2-lipid iva  (cytosol)

6. (R)-3-Hydroxytetradecanoly-[acyl-carrier-protein]:UDP-N-acetyl-, EC 2.3.1.129
   UDP-N-acetylglucosamine + HMA => UDP-3-O-(beta-hydroxymyristoyl)-N-acetylglucosamine + ACP  (cytosol)

Subsystem: Lipopolysaccharide biosynthesis